Organism: Chenopodium quinoa
Source: MapMan bin assignment (PLAZA 5.0)

Genes assigned to this bin (15):
LOC110694648, AUR62027466, LOC110728139, LOC110738867, LOC110716739, LOC110681821, LOC110722764, LOC110722763, LOC110738868, AUR62004730, LOC110732298, LOC110732296, LOC110728150, LOC110716982, AUR62037525

MapMan bin: Nutrient uptake > metal homeostasis > iron > chelation-based strategy uptake > ferric cation-chelator transporter (YSL)
Identifier: 25.4.2.2.2
Parent bin: Nutrient uptake > metal homeostasis > iron > chelation-based strategy uptake
